Lipid metabolism > glycerolipid metabolism > glycerolipid degradation > phospholipase activities
Solanum lycopersicum, MapMan bin assignment (MapMan store resource 539)

Identifier: 5.2.10.2
Parent bin: Lipid metabolism > glycerolipid metabolism > glycerolipid degradation
Child terms with annotated genes: Lipid metabolism > glycerolipid metabolism > glycerolipid degradation > phospholipase activities > phospholipase A1 activities (32); Lipid metabolism > glycerolipid metabolism > glycerolipid degradation > phospholipase activities > phospholipase A2 activities (18); Lipid metabolism > glycerolipid metabolism > glycerolipid degradation > phospholipase activities > phospholipase C activities (3); Lipid metabolism > glycerolipid metabolism > glycerolipid degradation > phospholipase activities > phospholipase D activities (14)

Lipid metabolism > glycerolipid metabolism > glycerolipid degradation > phospholipase activities > phospholipase A1 activities (32):
- LOC101243853 (phospholipase A1-II 1)
- LOC101243895 (phospholipase A(1) DAD1, chloroplastic-like)
- LOC101244514 (phospholipase A1-Ibeta2, chloroplastic-like)
- LOC101245561 (phospholipase A1-IIdelta)
- LOC101245616 (phospholipase A1-Igamma3, chloroplastic)
- LOC101245704 (phospholipase A1 PLIP1, chloroplastic)
- LOC101246277 (phospholipase A1 PLIP2, chloroplastic)
- LOC101247684 (phospholipase A1-II 1-like)
- LOC101248261 (phospholipase A1-II 1)
- LOC101249094 (phospholipase A1-Ibeta2, chloroplastic)
- LOC101249701 (phospholipase A1-IIgamma)
- LOC101249983 (phospholipase A1-IIgamma-like)
- LOC101250271 (phospholipase A1-IIgamma-like)
- LOC101250566 (phospholipase A1-IIgamma)
- LOC101250856 (phospholipase A1-IIgamma-like)
- LOC101252657 (phospholipase A1-II 1-like)
- LOC101259122 (phospholipase A1-IIdelta)
- LOC101261798 (phospholipase A1-Ialpha2, chloroplastic-like)
- LOC101262157 (phospholipase A1-II 1)
- LOC101267144 (phospholipase A1-Igamma1, chloroplastic)
- LOC101268214 (phospholipase SGR2)
- LOC101268830 (phospholipase A1-IIgamma)
- Solyc01g090220
- Solyc02g077110
- Solyc02g077140
- Solyc05g053910
- Solyc08g007225
- Solyc08g023420
- Solyc09g065890
- Solyc09g098460
- Solyc10g038170
- Solyc12g036490

Lipid metabolism > glycerolipid metabolism > glycerolipid degradation > phospholipase activities > phospholipase A2 activities (18):
LOC101262079, Solyc02g065090, Solyc04g079250, Solyc07g032220, Solyc04g079260, LOC101249694, Solyc08g006850, Solyc03g044710, LOC101254161, LOC101268154, Solyc04g079240, LOC101257235, LOC101257105, LOC101254204, LOC101252788, Solyc04g079210, LOC101253106, LOC101245708

Lipid metabolism > glycerolipid metabolism > glycerolipid degradation > phospholipase activities > phospholipase C activities (3):
- LOC101244700 (non-specific phospholipase C1-like)
- LOC101259566 (non-specific phospholipase C2)
- LOC101248078 (non-specific phospholipase C6)

Lipid metabolism > glycerolipid metabolism > glycerolipid degradation > phospholipase activities > phospholipase D activities (14):
- LOC101245304 (phospholipase D zeta 1)
- LOC101246303 (phospholipase D delta)
- LOC101248969 (phospholipase D delta-like)
- LOC101253987 (phospholipase D alpha 1)
- LOC101264185 (phospholipase D alpha 1-like)
- LOC101264680 (phospholipase D delta-like)
- LOC101265364 (phospholipase D zeta 1)
- PLDa1 (phospholipase PLDa1)
- PLDa2 (phospholipase PLDa2)
- PLDb1 (phospholipase PLDb1)
- Solyc01g091910
- Solyc02g061850
- Solyc10g017650
- TPLD (phospholipase D alpha)
